Malonyl-CoA biosynthesis in Fusarium vanettenii 77-13-4

Class: Lipid metabolism. Proteins placed by automatic annotation (unreviewed entries).

Sub-pathway: malonyl-CoA from acetyl-CoA
Step 1 of 1: biotin carboxylase (EC 6.3.4.14); acetyl-CoA carboxylase (EC 6.4.1.2). Genes: NECHADRAFT_60541 (C7Z7U6)
  N(6)-biotinyl-L-lysyl-[protein] + hydrogencarbonate + ATP = N(6)-carboxybiotinyl-L-lysyl-[protein] + ADP + phosphate + H(+) [RHEA:13501]
  hydrogencarbonate + acetyl-CoA + ATP = malonyl-CoA + ADP + phosphate + H(+) [RHEA:11308]
